Organism: Knoellia aerolata DSM 18566. Proteins placed by automatic annotation (unreviewed entries).

Other members. Genes: efp (N801_15915, A0A0A0K445)

Pathway: polypeptide chain elongation (protein biosynthesis) in Knoellia aerolata DSM 18566.
